L-methionine biosynthesis via de novo pathway in Aeromicrobium yanjiei

Class: Amino-acid biosynthesis. Proteins placed by automatic annotation (unreviewed entries).

Sub-pathway: L-homoserine from L-aspartate
Step 1 of 3: aspartate kinase (EC 2.7.2.4). Genes: GEV26_01475 (A0A5Q2MEJ9)
  L-aspartate + ATP = 4-phospho-L-aspartate + ADP [RHEA:23776]
Step 2 of 3: aspartate-semialdehyde dehydrogenase (EC 1.2.1.11). Genes: asd (GEV26_01480, A0A5Q2MJM9)
  L-aspartate 4-semialdehyde + phosphate + NADP(+) = 4-phospho-L-aspartate + NADPH + H(+) [RHEA:24284]
Step 3 of 3: homoserine dehydrogenase (EC 1.1.1.3). Genes: GEV26_12575 (A0A5Q2MK97)
  L-homoserine + NAD(+) = L-aspartate 4-semialdehyde + NADH + H(+) [RHEA:15757]
  L-homoserine + NADP(+) = L-aspartate 4-semialdehyde + NADPH + H(+) [RHEA:15761]

Sub-pathway: L-methionine from L-homocysteine (MetH route)
Step 1 of 1: methionine synthase (EC 2.1.1.13). Genes: metH (GEV26_08655, A0A5Q2MK41)
  (6S)-5-methyl-5,6,7,8-tetrahydrofolate + L-homocysteine = (6S)-5,6,7,8-tetrahydrofolate + L-methionine [RHEA:11172]

Sub-pathway: O-acetyl-L-homoserine from L-homoserine
Step 1 of 1: homoserine O-acetyltransferase (EC 2.3.1.31). Genes: metXA (GEV26_17290, A0A5Q2MM55)
  L-homoserine + acetyl-CoA = O-acetyl-L-homoserine + CoA [RHEA:13701]
